One subsystem of EMBL GEMs Paenibacillus taiwanensis DSM 18679, a genome-scale metabolic model of Paenibacillus taiwanensis DSM 18679: 77 reactions and 3 genes.
The model file names no subsystems; reactions are grouped by the subsystem or pathway that their identifiers have in BiGG, VMH, KEGG or MetaCyc, so a group may be only a fragment of its pathway.

reaction | equation | compartment | EC | gene rule | PMID
23cAMP transport via diffusion (extracellular to periplasm) | 2',3'-Cyclic AMP [extracellular space] <-> 2',3'-Cyclic AMP [periplasm] | several | - | - | -
23cCMP transport via diffusion (extracellular to periplasm) | 2',3'-Cyclic CMP [extracellular space] <-> 2',3'-Cyclic CMP [periplasm] | several | - | - | -
23cGMP transport via diffusion (extracellular to periplasm) | 2',3'-Cyclic GMP [extracellular space] <-> 2',3'-Cyclic GMP [periplasm] | several | - | - | -
23cUMP transport via diffusion (extracellular to periplasm) | 2',3'-Cyclic UMP [extracellular space] <-> 2',3'-Cyclic UMP [periplasm] | several | - | - | -
LalaDgluMdap (tripeptide) transport via diffusion (extracellular to periplasm) | L-alanine-D-glutamate-meso-2,6-diaminoheptanedioate [extracellular space] <-> L-alanine-D-glutamate-meso-2,6-diaminoheptanedioate [periplasm] | several | - | - | -
5-Dehydro-D-gluconate transport via diffusion (extracellular to periplasm) | 5-Dehydro-D-gluconate [extracellular space] <-> 5-Dehydro-D-gluconate [periplasm] | several | - | - | -
N-Acetyl-D-glucosamine transport via diffusion (extracellular to periplasm) | N-Acetyl-D-glucosamine [extracellular space] <-> N-Acetyl-D-glucosamine [periplasm] | several | - | - | -
N-acetylmuramate transport via diffusion (extracellular to periplasm) | N-Acetylmuramate [extracellular space] -> N-Acetylmuramate [periplasm] | several | - | - | -
Acetate transport via diffusion (extracellular to periplasm) | Acetate [extracellular space] <-> Acetate [periplasm] | several | - | WP_028543986.1 or WP_036695765.1 | -
Adenine transport via diffusion (extracellular to periplasm) | Adenine [extracellular space] <-> Adenine [periplasm] | several | - | - | -
L-alanine transport via diffusion (extracellular to periplasm) | L-Alanine [extracellular space] <-> L-Alanine [periplasm] | several | - | - | -
GlcNAc-anhMurNAc transport via diffusion (extracellular to periplasm) | N-Acetyl-D-glucosamine(anhydrous)N-Acetylmuramic acid [extracellular space] <-> N-Acetyl-D-glucosamine(anhydrous)N-Acetylmuramic acid [periplasm] | several | - | - | -
Arsenite transport via diffusion (extracellular to periplasm) | Arsenite [extracellular space] <-> Arsenite [periplasm] | several | - | - | -
L-aspartate transport via diffusion (extracellular to periplasm) | L-Aspartate [extracellular space] <-> L-Aspartate [periplasm] | several | - | - | -
Beta-alanine transport via diffusion (extracellular to periplasm) | Beta-Alanine [extracellular space] <-> Beta-Alanine [periplasm] | several | - | - | -
Butyrate transport via diffusion (extracellular to periplasm) | Butyrate (n-C4:0) [extracellular space] <-> Butyrate (n-C4:0) [periplasm] | several | - | WP_028543986.1 or WP_036695765.1 | -
Calcium (Ca+2) transport via diffusion (extracellular to periplasm) | Calcium [extracellular space] <-> Calcium [periplasm] | several | 3.6.3.8 | WP_028543986.1 or WP_036695765.1 | -
Cadmium (Cd+2) transport via diffusion (extracellular to periplasm) | Cadmium [extracellular space] <-> Cadmium [periplasm] | several | - | WP_028543986.1 or WP_036695765.1 | -
Chloride (Cl-1) transport via diffusion (extracellular to periplasm) | Chloride [extracellular space] <-> Chloride [periplasm] | several | - | WP_028543986.1 or WP_036695765.1 | -
CO2 transport via diffusion (extracellular to periplasm) | CO2 [extracellular space] <-> CO2 [periplasm] | several | - | WP_028543986.1 or WP_036695765.1 | -
Cobalt (Co+2) transport via diffusion (extracellular to periplasm) | Co2+ [extracellular space] <-> Co2+ [periplasm] | several | - | WP_028543986.1 or WP_036695765.1 | -
L-carnitine transport via diffusion (extracellular to periplasm) | L-Carnitine [extracellular space] <-> L-Carnitine [periplasm] | several | - | - | -
Copper (Cu+2) transport via diffusion (extracellular to periplasm) | Cu2+ [extracellular space] <-> Cu2+ [periplasm] | several | - | WP_028543986.1 or WP_036695765.1 | -
Copper (Cu+1) transport via diffusion (extracellular to periplasm) | Cu+ [extracellular space] <-> Cu+ [periplasm] | several | - | WP_028543986.1 or WP_036695765.1 | -
Cytidine transport via diffusion (extracellular to periplasm) | Cytidine [extracellular space] <-> Cytidine [periplasm] | several | - | - | -
D-arabinose transport via diffusion (extracellular to periplasm) | D Arabinose [extracellular space] <-> D Arabinose [periplasm] | several | - | WP_036696281.1 | -
D-serine transport via diffusion (extracellular to periplasm) | D-Serine [extracellular space] <-> D-Serine [periplasm] | several | - | - | -
Ethanol transport via diffusion (extracellular to periplasm) | Ethanol [extracellular space] <-> Ethanol [periplasm] | several | - | WP_028543986.1 or WP_036695765.1 | -
Iron (II) transport via diffusion (extracellular to periplasm) | Fe2+ [extracellular space] <-> Fe2+ [periplasm] | several | - | WP_028543986.1 or WP_036695765.1 | -
Iron (III) transport via diffusion (extracellular to periplasm) | Fe3+ [extracellular space] <-> Fe3+ [periplasm] | several | - | WP_028543986.1 or WP_036695765.1 | -
Formate transport via diffusion (extracellular to periplasm) | Formate [extracellular space] <-> Formate [periplasm] | several | - | WP_028543986.1 or WP_036695765.1 | -
D-galactose transport via diffusion (extracellular to periplasm) | D-Galactose [extracellular space] <-> D-Galactose [periplasm] | several | - | - | -
D-galacturonate transport via diffusion (extracellular to periplasm) | D-Galacturonate [extracellular space] <-> D-Galacturonate [periplasm] | several | - | WP_028543986.1 or WP_036695765.1 | -
Gamma-butyrobetaine transport via diffusion (extracellular to periplasm) | Gamma-butyrobetaine [extracellular space] <-> Gamma-butyrobetaine [periplasm] | several | - | - | -
D-gluconate transport via diffusion (extracellular to periplasm) | D-Gluconate [extracellular space] <-> D-Gluconate [periplasm] | several | - | - | -
D-glucuronat transport via diffusion (extracellular to periplasm) | D-Glucuronate [extracellular space] <-> D-Glucuronate [periplasm] | several | - | WP_028543986.1 or WP_036695765.1 | -
Glycerol transport via diffusion (extracellular to periplasm) | Glycerol [extracellular space] <-> Glycerol [periplasm] | several | - | WP_028543986.1 or WP_036695765.1 | -
Glycine transport via diffusion (extracellular to periplasm) | Glycine [extracellular space] <-> Glycine [periplasm] | several | - | - | -
Guanosine transport via diffusion (extracellular to periplasm) | Guanosine [extracellular space] <-> Guanosine [periplasm] | several | - | - | -
H2O transport via diffusion (extracellular to periplasm) | H2O [extracellular space] <-> H2O [periplasm] | several | - | WP_028543986.1 or WP_036695765.1 (can also be spontaneous) | -
Hydrogen transport via diffusion (extracellular to periplasm) | H2 [extracellular space] <-> H2 [periplasm] | several | - | WP_028543986.1 or WP_036695765.1 | -
Mercury (Hg+2) transport via diffusion (extracellular to periplasm) | Hg2+ [extracellular space] <-> Hg2+ [periplasm] | several | - | - | -
Proton transport via diffusion (extracellular to periplasm) | H+ [extracellular space] <-> H+ [periplasm] | several | - | WP_028543986.1 or WP_036695765.1 | -
Hexanoate transport via diffusion (extracellular to periplasm) | Hexanoate (n-C6:0) [extracellular space] <-> Hexanoate (n-C6:0) [periplasm] | several | - | - | -
Hypoxanthine transport via diffusion (extracellular to periplasm) | Hypoxanthine [extracellular space] <-> Hypoxanthine [periplasm] | several | - | WP_028543986.1 or WP_036695765.1 | -
L-isoleucine transport via diffusion (extracellular to periplasm) | L-Isoleucine [extracellular space] <-> L-Isoleucine [periplasm] | several | - | WP_028543986.1 or WP_036695765.1 | -
Potassium transport via diffusion (extracellular to periplasm) | Potassium [extracellular space] <-> Potassium [periplasm] | several | - | WP_028543986.1 or WP_036695765.1 | -
L-leucine transport via diffusion (extracellular to periplasm) | L-Leucine [extracellular space] <-> L-Leucine [periplasm] | several | - | WP_028543986.1 or WP_036695765.1 | -
L-lysine transport via diffusion (extracellular to periplasm) | L-Lysine [extracellular space] <-> L-Lysine [periplasm] | several | - | WP_028543986.1 or WP_036695765.1 | -
2-O-alpha-mannosyl-D-glycerate transport via diffusion (extracellular to periplasm) | 2(alpha-D-Mannosyl)-D-glycerate [extracellular space] <-> 2(alpha-D-Mannosyl)-D-glycerate [periplasm] | several | - | - | -
Melibiose transport via diffusion (extracellular to periplasm) | Melibiose [extracellular space] <-> Melibiose [periplasm] | several | - | - | -
Methanol transport via diffusion (extracellular to periplasm) | Methanol [extracellular space] <-> Methanol [periplasm] | several | - | WP_028543986.1 or WP_036695765.1 | -
Magnesium (Mg+2) transport via diffusion (extracellular to periplasm) | Magnesium [extracellular space] <-> Magnesium [periplasm] | several | - | WP_028543986.1 or WP_036695765.1 | -
Manganese (Mn+2) transport via diffusion (extracellular to periplasm) | Mn2+ [extracellular space] <-> Mn2+ [periplasm] | several | - | WP_028543986.1 or WP_036695765.1 | -
Molybdate transport via diffusion (extracellular to periplasm) | Molybdate [extracellular space] <-> Molybdate [periplasm] | several | - | WP_028543986.1 or WP_036695765.1 | -
Nitrious oxide transport via diffusion (extracellular to periplasm) | Nitrous oxide [extracellular space] <-> Nitrous oxide [periplasm] | several | - | - | -
Sodium transport via diffusion (extracellular to periplasm) | Sodium [extracellular space] <-> Sodium [periplasm] | several | - | WP_028543986.1 or WP_036695765.1 | -
Ammonia transport via diffusion (extracellular to periplasm) | Ammonium [extracellular space] <-> Ammonium [periplasm] | several | - | WP_028543986.1 or WP_036695765.1 (can also be spontaneous) | -
Nickel transport via diffusion (extracellular to periplasm) | Nickel [extracellular space] <-> Nickel [periplasm] | several | - | WP_028543986.1 or WP_036695765.1 | -
Nitrite transport via diffusion (extracellular to periplasm) | Nitrite [extracellular space] <-> Nitrite [periplasm] | several | - | WP_028543986.1 or WP_036695765.1 | -
Nitrate transport via diffusion (extracellular to periplasm) | Nitrate [extracellular space] <-> Nitrate [periplasm] | several | - | WP_028543986.1 or WP_036695765.1 | -
Phosphate transport via diffusion (extracellular to periplasm) | Phosphate [extracellular space] <-> Phosphate [periplasm] | several | - | WP_028543986.1 or WP_036695765.1 | -
Propionate transport via diffusion | Propionate (n-C3:0) [extracellular space] <-> Propionate (n-C3:0) [periplasm] | several | - | WP_028543986.1 or WP_036695765.1 | -
L-Prolinylglycine transport via diffusion (extracellular to periplasm) | L-Prolinylglycine [extracellular space] <-> L-Prolinylglycine [periplasm] | several | - | - | -
Putrescine transport via diffusion (extracellular to periplasm) | Putrescine [extracellular space] <-> Putrescine [periplasm] | several | - | - | -
Pyruvate transport via diffusion (extracellular to periplasm) | Pyruvate [extracellular space] <-> Pyruvate [periplasm] | several | - | WP_028543986.1 or WP_036695765.1 | -
Raffinose transport transport via diffusion extracellular to periplasm | Raffinose [extracellular space] <-> Raffinose [periplasm] | several | - | WP_036696281.1 | -
Ribose transport via diffusion (extracellular to periplasm) | D-Ribose [extracellular space] <-> D-Ribose [periplasm] | several | - | - | -
Sulfite transport via diffusion (extracellular to periplasm) | Sulfite [extracellular space] <-> Sulfite [periplasm] | several | - | WP_028543986.1 or WP_036695765.1 | -
Sulfate transport via diffusion (extracellular to periplasm) | Sulfate [extracellular space] <-> Sulfate [periplasm] | several | - | WP_028543986.1 or WP_036695765.1 | -
L-threonine transport via diffusion (extracellular to periplasm) | L-Threonine [extracellular space] <-> L-Threonine [periplasm] | several | - | - | -
Trehalose transport via diffusion (extracellular to periplasm) | Trehalose [extracellular space] <-> Trehalose [periplasm] | several | - | - | -
Thiosulfate transport via diffusion (extracellular to periplasm) | Thiosulfate [extracellular space] <-> Thiosulfate [periplasm] | several | - | WP_028543986.1 or WP_036695765.1 | -
L-tyrosine transport via diffusion (extracellular to periplasm) | L-Tyrosine [extracellular space] <-> L-Tyrosine [periplasm] | several | - | - | -
Uracil transport via diffusion (extracellular to periplasm) | Uracil [extracellular space] <-> Uracil [periplasm] | several | - | - | -
L-valine transport via diffusion (extracellular to periplasm) | L-Valine [extracellular space] <-> L-Valine [periplasm] | several | - | WP_028543986.1 or WP_036695765.1 | -
Zinc (Zn+2) transport via diffusion (extracellular to periplasm) | Zinc [extracellular space] <-> Zinc [periplasm] | several | - | WP_028543986.1 or WP_036695765.1 | -

Subsystem: Transport, Outer Membrane Porin